Organism: Tarenaya hassleriana
Source: MapMan bin assignment (PLAZA 5.0)

Genes assigned to this bin (3):
- THA.LOC104802291
- THA.LOC104803495
- THA.LOC104824210

MapMan bin: RNA biosynthesis > transcriptional regulation > transcriptional co-regulator (Pirin)
Identifier: 15.5.54
Parent bin: RNA biosynthesis > transcriptional regulation
